A KEGG organism pathway
Organism: Paenibacillus dendritiformis (Prokaryotes > Bacteria > Bacilli > Paenibacillus)
The steps and any description are KEGG's general ones. This genome's genes are matched to them by orthology.

## Reactions
- di-trans,poly-cis-Undecaprenyl diphosphate => di-trans,poly-cis-Undecaprenyl phosphate. di-trans,poly-cis-Undecaprenyl diphosphate + H2O <=> di-trans,poly-cis-Undecaprenyl phosphate + Orthophosphate (R05627, EC 3.6.1.27). Catalysed by undecaprenyl-diphosphatase: QJQ58_00490, QJQ58_02190, QJQ58_03440; undecaprenyl-diphosphatase: QJQ58_29155, QJQ58_07890.
- UDP-N-acetyl-D-glucosamine + di-trans,poly-cis-Undecaprenyl phosphate => N-Acetyl-alpha-D-glucosaminyl-diphospho-ditrans,octacis-undecaprenol. UDP-N-acetyl-D-glucosamine + di-trans,poly-cis-Undecaprenyl phosphate <=> N-Acetyl-alpha-D-glucosaminyl-diphospho-ditrans,octacis-undecaprenol + UMP (R12859, EC 2.7.8.33). Catalysed by UDP-GlcNAc:undecaprenyl-phosphate/decaprenyl-phosphate GlcNAc-1-phosphate transferase: QJQ58_24825.
- N-Acetyl-alpha-D-glucosaminyl-diphospho-ditrans,octacis-undecaprenol + UDP-N-acetyl-D-mannosamine => N-Acetyl-beta-D-mannosaminyl-(1->4)-N-acetyl-alpha-D-glucosaminyl-diphospho-ditrans,octacis-undecaprenol. UDP-N-acetyl-D-mannosamine + N-Acetyl-alpha-D-glucosaminyl-diphospho-ditrans,octacis-undecaprenol <=> N-Acetyl-beta-D-mannosaminyl-(1->4)-N-acetyl-alpha-D-glucosaminyl-diphospho-ditrans,octacis-undecaprenol + UDP (R06129, EC 2.4.1.187). Catalysed by N-acetylglucosaminyldiphosphoundecaprenol N-acetyl-beta-D-mannosaminyltransferase: QJQ58_28670, QJQ58_24820.
- UDP-N-acetyl-alpha-D-glucosamine => UDP-2-acetamido-4-dehydro-2,6-dideoxyglucose. UDP-N-acetyl-alpha-D-glucosamine <=> UDP-2-acetamido-4-dehydro-2,6-dideoxyglucose + H2O (R10266, EC 4.2.1.135). Catalysed by UDP-N-acetylglucosamine 4,6-dehydratase: QJQ58_20800.
- UDP-D-glucose + 1,2-Diacyl-sn-glycerol => beta-Glc-DAG. UDP-D-glucose + 1,2-Diacyl-sn-glycerol <=> UDP + beta-Glc-DAG (R12898, EC 2.4.1.315). Catalysed by processive 1,2-diacylglycerol beta-glucosyltransferase: QJQ58_27060, QJQ58_29150, QJQ58_07690, QJQ58_23585.
- UDP-D-glucose + beta-Glc-DAG => Glc2-DAG. UDP-D-glucose + beta-Glc-DAG <=> UDP + Glc2-DAG (R12899, EC 2.4.1.315). Catalysed by processive 1,2-diacylglycerol beta-glucosyltransferase: QJQ58_27060, QJQ58_29150, QJQ58_07690, QJQ58_23585.
- Phosphatidylglycerol + Glc2-DAG => GroP-Glc2DAG. Phosphatidylglycerol + Glc2-DAG <=> 1,2-Diacyl-sn-glycerol + GroP-Glc2DAG (R12900, EC 2.7.8.20). Catalysed by lipoteichoic acid synthase: QJQ58_00970.
- Phosphatidylglycerol + GroP-Glc2DAG => Polyglycerolphosphate lipoteichoic acid. n Phosphatidylglycerol + GroP-Glc2DAG <=> n 1,2-Diacyl-sn-glycerol + Polyglycerolphosphate lipoteichoic acid (R12901). Catalysed by lipoteichoic acid synthase: QJQ58_00970.
- Phosphatidylglycerol + GroP-Gal-Glc-DAG => Polyglycerolphosphate lipoteichoic acid. n Phosphatidylglycerol + GroP-Gal-Glc-DAG <=> n 1,2-Diacyl-sn-glycerol + Polyglycerolphosphate lipoteichoic acid (R12813). Catalysed by lipoteichoic acid synthase: QJQ58_00970.

## Other genes on the map
- QJQ58_30065: LCP family protein [K01005; EC 2.7.8.-]
- QJQ58_12815: LCP family protein [K01005; EC 2.7.8.-]
- QJQ58_18935: LCP family protein [K01005; EC 2.7.8.-]
- QJQ58_22860: LCP family protein [K01005; EC 2.7.8.-]

## Compounds on the reference map, across all species
UDP-N-acetyl-alpha-D-glucosamine; Choline; D-Alanine; CDP-choline; Phosphatidylglycerol; CDP-glycerol; Choline phosphate; 1,2-Diacyl-sn-glycerol; CDP-ribitol; di-trans,poly-cis-Undecaprenyl diphosphate; UDP-2-acetamido-4-dehydro-2,6-dideoxyglucose; di-trans,poly-cis-Undecaprenyl phosphate; N-Acetyl-beta-D-mannosaminyl-(1->4)-N-acetyl-alpha-D-glucosaminyl-diphospho-ditrans,octacis-undecaprenol; UDP-D-glucose; UDP-D-galactose; UDP-N-acetyl-D-glucosamine; UDP-N-acetyl-D-galactosamine; UDP-N-acetyl-D-mannosamine; beta-GlcNAc-P-undecaprenol; N-Acetyl-alpha-D-glucosaminyl-diphospho-ditrans,octacis-undecaprenol; 4-O-[(2R)-1-Glycerophospho]-N-acetyl-beta-D-mannosaminyl-(1->4)-N-acetyl-alpha-D-glucosaminyl-diphospho-ditrans,octacis-undecaprenol; PolyGroP-WTA; alpha-Glycosylated WTA; Und-PP-GlcNAc-ManNAc-GroP-RboP; PolyRboP-WTA; beta-Glycosylated WTA; (Ala)1 (Glc)1 (GlcNAc)1 (Gro)1 (ManNAc)1 (Rib-ol)2 (*)1 (P)3 (PP-Und)1; (GlcNAc)1 (Gro)2 (ManNAc)1 (P)2 (PP-Und)1; (GlcNAc)1 (Gro)2 (ManNAc)1 (Rib-ol)1 (*)1 (P)3 (PP-Und)1; alpha-O-GlcNAcylated WTA; (Ala)1 (GlcNAc)2 (Gro)2 (ManNAc)1 (Rib-ol)1 (*)1 (P)3 (PP-Und)1; beta-O-GlcNAcylated WTA; (Ala)1 (GlcNAc)2 (Gro)2 (ManNAc)1 (Rib-ol)1 (*)1 (P)3 (PP-Und)1; (GlcNAc)2 (Gro)2 (ManNAc)1 (Rib-ol)1 (*)1 (P)3 (PP-Und)1; (Ala)1 (GlcNAc)2 (Gro)2 (ManNAc)1 (Rib-ol)1 (*)1 (P)3 (PP-Und)1; (Ala)1 (Glc)1 (GlcNAc)1 (Gro)2 (ManNAc)1 (*)1 (P)2 (PP-Und)1; beta-Glc-DAG; Glc2-DAG; GroP-Glc2DAG; Polyglycerolphosphate lipoteichoic acid; (DAG)1 (Glc)2 (GlcNAc)1 (Gro)2 (*)1 (P)2; (Ala)1 (DAG)1 (Glc)2 (GlcNAc)1 (Gro)2 (*)1 (P)2; alpha-Glc-DAG; GalGlc-DAG; GroP-Gal-Glc-DAG; Polyglycerolphosphate lipoteichoic acid; Und-P-Gal; (DAG)1 (Gal)2 (Glc)1 (Gro)2 (*)1 (P)2; (Ala)1 (DAG)1 (Gal)2 (Glc)1 (Gro)2 (*)1 (P)2; UDP-AATGal; (FucNAc4N)1 (PP-Und)1; (FucNAc4N)1 (Glc)1 (PP-Und)1; (FucNAc4N)1 (Glc)1 (Rib-ol)1 (P)1 (PP-Und)1; (FucNAc4N)1 (GalNAc)1 (Glc)1 (Rib-ol)1 (P)1 (PP-Und)1; (FucNAc4N)1 (GalNAc)2 (Glc)1 (Rib-ol)1 (P)1 (PP-Und)1; (Cho)1 (FucNAc4N)1 (GalNAc)2 (Glc)1 (Rib-ol)1 (P)2 (PP-Und)1; (Cho)2 (FucNAc4N)1 (GalNAc)2 (Glc)1 (Rib-ol)1 (P)3 (PP-Und)1; (Cho)4 (FucNAc4N)2 (GalNAc)4 (Glc)2 (Rib-ol)2 (*)1 (P)6 (PP-Und)1; (Cho)4 (DAG)1 (FucNAc4N)2 (GalNAc)4 (Glc)3 (Rib-ol)2 (*)1 (P)6

This pathway is Teichoic acid biosynthesis - Paenibacillus dendritiformis.
KEGG pathway pdy00552
Class: Metabolism > Glycan biosynthesis and metabolism

Teichoic acids (TAs) are a class of cell surface glycopolymers found in the cell wall of Gram-positive bacteria. They are anionic polymers consisting of glycerol phosphate (GroP) or ribitol phosphate (RboP) repeat units linked by phosphodiester bonds. There are two types of teichoic acids: wall teichoic acid (WTA), which is attached to peptidoglycan by a disaccharide linkage unit, and lipoteichoic acid (LTA), which is attached to the plasma membrane by the Glc-DAG anchor. The repat units of both WTA and LTA may further be modified by glycosyl residues and/or D-alanine esters, generating structural variations.

## Related pathways
- Glycerolipid metabolism; Terpenoid backbone biosynthesis
